Organism: Aeromonas sobria. Proteins placed by automatic annotation (unreviewed entries).

Sub-pathway: CMP-3-deoxy-D-manno-octulosonate from 3-deoxy-D-manno-octulosonate and CTP
Step 1 of 1: 3-deoxy-manno-octulosonate cytidylyltransferase (EC 2.7.7.38). Genes: kdsB (CJP16_13830, A0A2N3IV58)
  3-deoxy-alpha-D-manno-oct-2-ulosonate + CTP = CMP-3-deoxy-beta-D-manno-octulosonate + diphosphate [RHEA:23448]

Pathway: CMP-3-deoxy-D-manno-octulosonate biosynthesis (nucleotide-sugar biosynthesis) in Aeromonas sobria.
